Glutathione biosynthesis in Kangiella koreensis DSM 16069

Class: Sulfur metabolism. Proteins placed by automatic annotation (unreviewed entries).

Sub-pathway: glutathione from L-cysteine and L-glutamate
Step 1 of 2: glutamate--cysteine ligase (EC 6.3.2.2). Genes: gshA (Kkor_0816, C7RAB7)
  L-cysteine + L-glutamate + ATP = gamma-L-glutamyl-L-cysteine + ADP + phosphate + H(+) [RHEA:13285]
Step 2 of 2: glutathione synthase (EC 6.3.2.3). Genes: gshB (Kkor_0224, C7R796)
  gamma-L-glutamyl-L-cysteine + glycine + ATP = glutathione + ADP + phosphate + H(+) [RHEA:13557]
